Biotin metabolism - Selenomonas timonae
KEGG pathway stim00780
Organism: Selenomonas timonae (Prokaryotes > Bacteria > other Bacillota > Selenomonas)
The steps and any description are KEGG's general ones. This genome's genes are matched to them by orthology.
Only part of this genome's gene assignments is listed here.
Class: Metabolism > Metabolism of cofactors and vitamins

Pimeloyl-ACP biosynthesis, BioC-BioH pathway, malonyl-ACP => pimeloyl-ACP (module M00572, partly present):
1) Malonyl-[acyl-carrier protein] => Malonyl-[acp] methyl ester. Reaction R09543.
2) Malonyl-[acp] methyl ester => 3-Ketoglutaryl-[acp] methyl ester. Malonyl-[acp] methyl ester + Malonyl-[acyl-carrier protein] <=> 3-Ketoglutaryl-[acp] methyl ester + CO2 + Acyl-carrier protein (R10115, EC 2.3.1.179). Catalysed by 3-oxoacyl-[acyl-carrier-protein] synthase II: fabF (H1B31_09935).
3) 3-Ketoglutaryl-[acp] methyl ester => 3-Hydroxyglutaryl-[acp] methyl ester. 3-Ketoglutaryl-[acp] methyl ester + NADPH + H+ <=> 3-Hydroxyglutaryl-[acp] methyl ester + NADP+ (R10116, EC 1.1.1.100). Catalysed by 3-oxoacyl-[acyl-carrier protein] reductase: fabG (H1B31_09950).
4) 3-Hydroxyglutaryl-[acp] methyl ester => Enoylglutaryl-[acp] methyl ester. 3-Hydroxyglutaryl-[acp] methyl ester <=> Enoylglutaryl-[acp] methyl ester + H2O (R10117, EC 4.2.1.59). Catalysed by 3-hydroxyacyl-[acyl-carrier-protein] dehydratase: fabZ (H1B31_04770).
5) Enoylglutaryl-[acp] methyl ester => Glutaryl-[acp] methyl ester. Reaction R10118.
6) Glutaryl-[acp] methyl ester => 3-Ketopimeloyl-[acp] methyl ester. Glutaryl-[acp] methyl ester + Malonyl-[acyl-carrier protein] <=> 3-Ketopimeloyl-[acp] methyl ester + CO2 + Acyl-carrier protein (R10119, EC 2.3.1.179). Catalysed by 3-oxoacyl-[acyl-carrier-protein] synthase II: fabF.
7) 3-Ketopimeloyl-[acp] methyl ester => 3-Hydroxypimeloyl-[acp] methyl ester. 3-Ketopimeloyl-[acp] methyl ester + NADPH + H+ <=> 3-Hydroxypimeloyl-[acp] methyl ester + NADP+ (R10120, EC 1.1.1.100). Catalysed by 3-oxoacyl-[acyl-carrier protein] reductase: fabG.
8) 3-Hydroxypimeloyl-[acp] methyl ester => Enoylpimeloyl-[acp] methyl ester. 3-Hydroxypimeloyl-[acp] methyl ester <=> Enoylpimeloyl-[acp] methyl ester + H2O (R10121, EC 4.2.1.59). Catalysed by 3-hydroxyacyl-[acyl-carrier-protein] dehydratase: fabZ.
9) Enoylpimeloyl-[acp] methyl ester => Pimeloyl-[acyl-carrier protein] methyl ester. Reaction R10122.
10) Pimeloyl-[acyl-carrier protein] methyl ester => Pimeloyl-[acyl-carrier protein]. Reaction R09725.

Biotin biosynthesis, pimeloyl-ACP/CoA => biotin (module M00123, partly present):
1) Pimeloyl-[acyl-carrier protein] => 8-Amino-7-oxononanoate. Reaction R10124.
2) New starting compound: Pimeloyl-CoA => 8-Amino-7-oxononanoate. Reaction R03210.
3) 8-Amino-7-oxononanoate => 7,8-Diaminononanoate. S-Adenosyl-L-methionine + 8-Amino-7-oxononanoate <=> S-Adenosyl-4-methylthio-2-oxobutanoate + 7,8-Diaminononanoate (R03231, EC 2.6.1.62). Catalysed by adenosylmethionine---8-amino-7-oxononanoate aminotransferase: bioA (H1B31_01465).
4) 7,8-Diaminononanoate => Dethiobiotin. ATP + 7,8-Diaminononanoate + CO2 <=> ADP + Orthophosphate + Dethiobiotin (R03182, EC 6.3.3.3). Catalysed by dethiobiotin synthetase: bioD (H1B31_01470).
5) Dethiobiotin => Biotin. Dethiobiotin + Sulfur donor + 2 S-Adenosyl-L-methionine + 2 e- + 2 H+ <=> Biotin + 2 L-Methionine + 2 5'-Deoxyadenosine (R01078, EC 2.8.1.6). Catalysed by biotin synthase: bioB (H1B31_11160).

Further reactions:
- 8-Amino-7-(carboxyamino)nonanoate => Dethiobiotin. 8-Amino-7-(carboxyamino)nonanoate + ATP <=> Dethiobiotin + ADP + Orthophosphate (R12934, EC 6.3.3.3). Catalysed by dethiobiotin synthetase: bioD.
